XMP biosynthesis via de novo pathway in Mycolicibacterium wolinskyi

Class: Purine metabolism. Proteins placed by automatic annotation (unreviewed entries).

Sub-pathway: XMP from IMP
Step 1 of 1: IMP dehydrogenase (EC 1.1.1.205). Genes: guaB (AFM11_01240, A0A132PUC7)
  IMP + NAD(+) + H2O = XMP + NADH + H(+) [RHEA:11708]
